Organism: Homo sapiens
Category: Metabolic

## Description
(4Z,6Z)-octa-4,6-dienoylcarnitine is an acylcarnitine. The general role of acylcarnitines is to transport acyl-groups, organic acids and fatty acids, from the cytoplasm into the mitochondria so that they can be broken down to produce energy. As part of this process, (4Z,6Z)-octa-4,6-dienoic acid is first transported into the cell via the long-chain fatty acid transport protein 1 (FATP1). Once inside the cell it undergoes a reaction to form an acyl-CoA derivative called (4Z,6Z)-octa-4,6-dienoyl-CoA. This reaction is facilitated by the long-chain fatty-acid CoA ligase 1 protein, which adds a CoA moiety to appropriate acyl groups. Many acyl-CoA groups will then further react with other zwitterionic compounds such as carnitine (to form acylcarnitines) and amino acids (to form acyl amides). The carnitine needed to form acylcarnitines inside the cell is transported into the cell by the organic cation/carnitine transporter 2. In forming an acylcarnitine derivative, (4Z,6Z)-octa-4,6-dienoyl-CoA reacts with L-carnitine to form (4Z,6Z)-octa-4,6-dienoylcarnitine. This reaction is catalyzed by carnitine O-palmitoyltransferase. This enzyme resides in the mitochondrial outer membrane. While this reaction takes place, the (4Z,6Z)-octa-4,6-dienoylcarnitine is moved into the mitochondrial intermembrane space. Following the reaction, the newly synthesized acylcarnitine is transported into the mitochondrial matrix by a mitochondrial carnitine/acylcarnitine carrier protein found in the mitochondrial inner membrane. Once in the matrix, (4Z,6Z)-octa-4,6-dienoylcarnitine can react with the carnitine O-palmitoyltransferase 2 enzyme found in the mitochondrial inner membrane to once again form (4Z,6Z)-octa-4,6-dienoyl-CoA and L-carnitine. (4Z,6Z)-octa-4,6-dienoyl-CoA then enters into the mitochondrial beta-oxidation pathway to form aceytl-CoA. Acetyl-CoA can go on to enter the TCA cycle, or it can react with L-carnitine to form L-acetylcarnitine in a reaction catalyzed by Carnitine O-acetyltransferase. This reaction can occur in both directions, and L-acetylcarnitine and CoA can react to form acetyl-CoA and L-carnitine in certain circumstances. Finally, acetyl-CoA in the cytosol can be catalyzed by acetyl-CoA carboxylase 1 to form malonyl-CoA, which inhibits the action of carnitine O-palmitoyltransferase 1, thereby preventing (4Z,6Z)-octa-4,6-dienoylcarnitine from forming and thereby preventing it from being transported into the mitochondria.

## Proteins
Carnitine O-palmitoyltransferase 1, liver isoform (CPT1A, P50416); Long-chain fatty acid transport protein 1 (SLC27A1, Q6PCB7); Mitochondrial carnitine/acylcarnitine carrier protein (SLC25A20, O43772); Long-chain-fatty-acid--CoA ligase 1 (ACSL1, P33121); Acetyl-CoA carboxylase 1 (ACACA, Q13085); Malonyl-CoA decarboxylase, mitochondrial (MLYCD, O95822); Carnitine O-palmitoyltransferase 2, mitochondrial (CPT2, P23786); Carnitine O-acetyltransferase (CRAT, P43155); Transporter

## Genes in the diagram
SLC22A5

## Compounds and other labels in the diagram
Acetyl-CoA; Adenosine monophosphate; Adenosine triphosphate; Biotin; Carbon dioxide; Coenzyme A; Fatty Acids; L-Acetylcarnitine; L-Carnitine; Magnesium; Malonyl-CoA; Manganese; Pyrophosphate

## Reactions among these elements
1. Malonyl-CoA => Acetyl-CoA + Carbon dioxide; enzyme: Malonyl-CoA decarboxylase, mitochondrial (MLYCD)
2. Acetyl-CoA + L-Carnitine <=> L-Acetylcarnitine + Coenzyme A; enzyme: Carnitine O-acetyltransferase (CRAT)
3. L-Acetylcarnitine + L-Carnitine => Acetyl-CoA + Coenzyme A; enzyme: Carnitine O-acetyltransferase (CRAT)
4. Acetyl-CoA => Malonyl-CoA; enzyme: Acetyl-CoA carboxylase 1 (ACACA)

## References
PMID 1607358, PMID 8584017, PMID 14702039, PMID 12189492, PMID 7892212

Pathway: Acylcarnitine (4Z,6Z)-octa-4,6-dienoylcarnitine (SMP0123389, PW124845)